Organism: Mus musculus (translated from human by orthology)
Evidence: text mining, prediction, high-throughput screens or automatic expansion of pathway diagrams; not curated as such by hand

Text-mined or predicted regulation:
- Transcription factors without a cited paper, each regulates transcription of [this gene product]: Arid3a, Bach1, Creb1, Crem, Gtf2b, Hmbox1, Klf5, Mafb, Mafg, Meis2, Mnt, Neurod1, Nfe2, Nfe2l1, Nfe2l2, Nfya, Pax8, Pbx2, Pdx1, Pou5f1, Relb, Smad1, Tbp, Terf1, Zeb2, Znf143, Znf207, Znf750 [ReMap, DoRothEA confidence D]; Cebpa, E2f1, E2f4, Egr1, Esr1, Ets1, Fos, Foxa1, Foxp1, Gata3, Hnf4a, Mitf, Runx1, Sox2, Stat1, Tal1, Tfap2c, Znf263 [PAZAR, DoRothEA confidence D]; Ctcf [ENCODE-proximal, PAZAR, DoRothEA confidence D]; Gata2 [JASPAR, PAZAR, DoRothEA confidence C]; Irf4 [HOCOMOCO, ReMap, DoRothEA confidence C]; Rad21, Six5 [ENCODE-proximal]; Spi1 [PAZAR, ReMap, DoRothEA confidence B]

Target: Ahcyl2
Identifier: Q68FL4
Protein name: S-adenosylhomocysteine hydrolase-like protein 2